Toll Like Receptor 2 (TLR2) Cascade

Organism: Dictyostelium discoideum
Source: Reactome R-DDI-181438; GO: toll-like receptor 2 signaling pathway (GO:0034134)

Inferred computationally, by protein orthology, from the curated human pathway; names of forms and residue numbers follow that pathway's proteins.

PMID: 10820283

Part of: Toll-like Receptor Cascades
Sub-pathways:
- Toll Like Receptor TLR1:TLR2 Cascade
- Toll Like Receptor TLR6:TLR2 Cascade

Participating genes (sub-pathways included) (52): DDB_G0267744, DDB_G0267754, DDB_G0268444, DDB_G0271350, DDB_G0272098, DDB_G0272340, DDB_G0272348, DDB_G0272454, DDB_G0272602, DDB_G0272829, DDB_G0273199, DDB_G0273433, DDB_G0273435, DDB_G0274183, DDB_G0277243, DDB_G0277449, DDB_G0278133, DDB_G0278183, DDB_G0278635, DDB_G0279513, DDB_G0279745, DDB_G0280557, DDB_G0280643, DDB_G0280855, DDB_G0285149, DDB_G0285449, DDB_G0286465, DDB_G0288619, DDB_G0290883, DDB_G0290931, DDB_G0290965, DDB_G0290971, DDB_G0291023, DDB_G0292880, DDB_G0293202, dlrA, erkA, glkA, nek4, pho2a, pppA, psrA, ubqB, ubqD, ubqF, ubqG, ubqH, ubqI, ubqJ, ubqO, usp14, zfaA